Organism: Agathobacter ruminis. Proteins placed by automatic annotation (unreviewed entries).

Sub-pathway: CO(2) and NH(3) from carbamoyl phosphate
Step 1 of 1: carbamate kinase (EC 2.7.2.2). Genes: CSX02_11580 (A0A2G3E0J6)
  hydrogencarbonate + NH4(+) + ATP = carbamoyl phosphate + ADP + H2O + H(+) [RHEA:10152]

Pathway: carbamoyl phosphate degradation (metabolic intermediate metabolism) in Agathobacter ruminis.
